Polypeptide chain elongation in Tamilnaduibacter salinus

Class: Protein biosynthesis. Proteins placed by automatic annotation (unreviewed entries).

Other members. Genes: efp (CF392_05660, A0A2A2I4Y7)
